Other glycan degradation - Thermoleptolyngbya sichuanensis
KEGG pathway theu00511
Organism: Thermoleptolyngbya sichuanensis (Prokaryotes > Bacteria > Cyanobacteriota > Thermoleptolyngbya)
Genes are placed on KEGG's reference pathway by orthology. The organism may not use every step.
Class: Metabolism > Glycan biosynthesis and metabolism

Genes:
HPC62_04395: alpha-mannosidase [K01191; EC 3.2.1.24]
HPC62_03700: bile acid beta-glucosidase [K17108; EC 3.2.1.45]
